Organism: Digitaria exilis
Source: MapMan bin assignment (PLAZA 5.0)

Genes assigned to this bin (15):
Dexi1A01G0025990 Dexi1B01G0024880 Dexi2B01G0034020 Dexi3A01G0019220 Dexi3B01G0019690 Dexi4A01G0005520 Dexi4B01G0005300 Dexi5A01G0012480 Dexi5B01G0012770 Dexi7B01G0022530 Dexi8A01G0012470 Dexi8A01G0012650 Dexi8B01G0011290 Dexi9A01G0010180 Dexi9B01G0009770

MapMan bin: RNA biosynthesis > transcriptional regulation > transcription factor (BSD)
Identifier: 15.5.33
Parent bin: RNA biosynthesis > transcriptional regulation
